# Nutrient uptake > transition metal homeostasis > metallochaperone activities > copper chaperone (ATX/CCH)

Organism: Solanum lycopersicum
Source: MapMan bin assignment (MapMan store resource 539)

Genes assigned to this bin (2):
- CCH (copper chaperone)
- Solyc11g007200

Identifier: 25.4.3.1
Parent bin: Nutrient uptake > transition metal homeostasis > metallochaperone activities
